L-arginine biosynthesis in Exobacillus caeni

Class: Amino-acid biosynthesis. Proteins placed by automatic annotation (unreviewed entries).

Sub-pathway: N(2)-acetyl-L-ornithine from L-glutamate
Step 1 of 4: amino-acid N-acetyltransferase (EC 2.3.1.1); glutamate N-acetyltransferase (EC 2.3.1.35). Genes: argJ (FCL54_12970, A0A5R9EZT6)
  L-glutamate + acetyl-CoA = N-acetyl-L-glutamate + CoA + H(+) [RHEA:24292]
  N(2)-acetyl-L-ornithine + L-glutamate = N-acetyl-L-glutamate + L-ornithine [RHEA:15349]
Step 2 of 4: acetylglutamate kinase (EC 2.7.2.8). Genes: argB (FCL54_12965, A0A5R9F1H2)
  N-acetyl-L-glutamate + ATP = N-acetyl-L-glutamyl 5-phosphate + ADP [RHEA:14629]
Step 3 of 4: N-acetyl-gamma-glutamyl-phosphate reductase (EC 1.2.1.38). Genes: argC (FCL54_12975, A0A5R9F7P2)
  N-acetyl-L-glutamate 5-semialdehyde + phosphate + NADP(+) = N-acetyl-L-glutamyl 5-phosphate + NADPH + H(+) [RHEA:21588]
Step 4 of 4: acetylornithine transaminase (EC 2.6.1.11). Genes: argD (FCL54_12960, A0A5R9F2Z6)
  N(2)-acetyl-L-ornithine + 2-oxoglutarate = N-acetyl-L-glutamate 5-semialdehyde + L-glutamate [RHEA:18049]

Sub-pathway: carbamoyl phosphate from bicarbonate
Step 1 of 1: carbamoyl-phosphate synthase (glutamine-hydrolyzing) (EC 6.3.5.5). Genes: carA (FCL54_21460, A0A5R9EYI6), carA (FCL54_12955, A0A5R9F2Y8)
  hydrogencarbonate + L-glutamine + 2 ATP + H2O = carbamoyl phosphate + L-glutamate + 2 ADP + phosphate + 2 H(+) [RHEA:18633]
  L-glutamine + H2O = L-glutamate + NH4(+) [RHEA:15889]
Step 1 of 1: carbamoyl-phosphate synthase (glutamine-hydrolyzing) (EC 6.3.5.5); carbamoyl-phosphate synthase (ammonia) (EC 6.3.4.16). Genes: carB (FCL54_21465, A0A5R9EW44), carB (FCL54_12950, A0A5R9F5D8)
  hydrogencarbonate + L-glutamine + 2 ATP + H2O = carbamoyl phosphate + L-glutamate + 2 ADP + phosphate + 2 H(+) [RHEA:18633]
  hydrogencarbonate + NH4(+) + 2 ATP = carbamoyl phosphate + 2 ADP + phosphate + 2 H(+) [RHEA:18029]

Sub-pathway: L-arginine from L-ornithine and carbamoyl phosphate
Step 2 of 3: argininosuccinate synthase (EC 6.3.4.5). Genes: argG (FCL54_12940, A0A5R9F3E0)
  L-citrulline + L-aspartate + ATP = 2-(N(omega)-L-arginino)succinate + AMP + diphosphate + H(+) [RHEA:10932]
Step 3 of 3: argininosuccinate lyase (EC 4.3.2.1). Genes: argH (FCL54_12935, A0A5R9FB55)
  2-(N(omega)-L-arginino)succinate = fumarate + L-arginine [RHEA:24020]

Not placed at a step:
Other members. Genes: argR (FCL54_15755, A0A5R9EYJ8)
